A KEGG organism pathway
Organism: Rouxiella sp. WC2420 (Prokaryotes > Bacteria > Enterobacteria > Rouxiella)
Projected from a reference pathway through KEGG orthologs, so not all of it need apply to this organism.
Only part of this genome's gene assignments is listed here.

Reactions
2,5-Dichloro-carboxymethylenebut-2-en-4-olide => 2,5-Dichloro-4-oxohex-2-enedioate. 2,5-Dichloro-carboxymethylenebut-2-en-4-olide + H2O <=> 2,5-Dichloro-4-oxohex-2-enedioate (R06835, EC 3.1.1.45). Catalysed by carboxymethylenebutenolidase: yghX (AB3G37_07935).
Chloroacetic acid => Glycolate. Chloroacetic acid + H2O <=> Glycolate + Hydrochloric acid (R05287, EC 3.8.1.2). Catalysed by 2-haloacid dehalogenase: AB3G37_10855.
cis-2-Chloro-4-carboxymethylenebut-2-en-1,4-olide => 2-Chloromaleylacetate. cis-2-Chloro-4-carboxymethylenebut-2-en-1,4-olide + H2O <=> 2-Chloromaleylacetate (R05511, EC 3.1.1.45). Catalysed by carboxymethylenebutenolidase: yghX.
trans-4-Carboxymethylenebut-2-en-4-olide => 2-Maleylacetate. trans-4-Carboxymethylenebut-2-en-4-olide + H2O <=> 2-Maleylacetate (R06838, EC 3.1.1.45). Catalysed by carboxymethylenebutenolidase: yghX.
cis-4-Carboxymethylenebut-2-en-4-olide => 2-Maleylacetate. cis-4-Carboxymethylenebut-2-en-4-olide + H2O <=> 2-Maleylacetate (R03893, EC 3.1.1.45). Catalysed by carboxymethylenebutenolidase: yghX.
Protoanemonin => cis-Acetylacrylate. Protoanemonin + H2O <=> cis-Acetylacrylate (R05510, EC 3.1.1.45). Catalysed by carboxymethylenebutenolidase: yghX.
2,3,5-Trichlorodienelactone => 2,3,5-Trichloromaleylacetate. 2,3,5-Trichlorodienelactone + H2O <=> 2,3,5-Trichloromaleylacetate (R09136, EC 3.1.1.45). Catalysed by carboxymethylenebutenolidase: yghX.

This pathway is Chlorocyclohexane and chlorobenzene degradation - Rouxiella sp. WC2420.
KEGG pathway rou00361
Class: Metabolism > Xenobiotics biodegradation and metabolism
